Purine nucleoside salvage in Culex quinquefasciatus

Class: Purine metabolism. Proteins placed by automatic annotation (unreviewed entries).

Member: purine-nucleoside phosphorylase (EC 2.4.2.1). Genes: 6039567 (B0WKC7)
  guanosine + phosphate = alpha-D-ribose 1-phosphate + guanine [RHEA:13233]
  inosine + phosphate = alpha-D-ribose 1-phosphate + hypoxanthine [RHEA:27646]
  2'-deoxyinosine + phosphate = 2-deoxy-alpha-D-ribose 1-phosphate + hypoxanthine [RHEA:27750]
  2'-deoxyguanosine + phosphate = 2-deoxy-alpha-D-ribose 1-phosphate + guanine [RHEA:27738]
